Sulfur metabolism in Lachancea fermentati
Subsystem of Lachancea_fermentati (Yeast-Species-GEMs, models), a genome-scale metabolic model of Lachancea fermentati. It holds 17 reactions and 34 genes.

1. ATP adenylyltransferase (r_0223), EC 2.7.7.5, 2.7.7.53
   ADP + GTP + H+ → P1-(5'-adenosyl),P4-(5'-guanosyl) tetraphosphate + phosphate  (cytoplasm)
   Genes: A0A1G4MGF4_LACFM

2. ATP adenylyltransferase (r_0224), EC 2.7.7.5, 2.7.7.53
   GDP + GTP + H+ → P(1),P(4)-bis(5'-guanosyl) tetraphosphate + phosphate  (cytoplasm)
   Genes: A0A1G4MGF4_LACFM

3. O-acetylhomoserine (thiol)-lyase (r_0812), EC 2.5.1.47, 2.5.1.49
   methanethiol + O-acetyl-L-homoserine → acetate + H+ + L-methionine  (cytoplasm)
   Genes: A0A1G4MAP5_LACFM

4. sulfate adenylyltransferase (r_1025), EC 2.7.7.4
   ATP + H+ + sulphate → 5'-adenylyl sulfate + diphosphate  (cytoplasm)
   Genes: A0A1G4M6Z8_LACFM

5. adenylyl-sulfate kinase (r_0154), EC 2.7.1.25
   5'-adenylyl sulfate + ATP → 3'-phospho-5'-adenylyl sulfate + ADP + H+  (cytoplasm)
   Genes: A0A1G4MKQ4_LACFM

6. phosphoadenylyl-sulfate reductase (thioredoxin) (r_0883), EC 1.8.4.8
   3'-phospho-5'-adenylyl sulfate + TRX1 → adenosine 3',5'-bismonophosphate + 2 H+ + sulphite + TRX1 disulphide  (cytoplasm)
   Genes: A0A1G4M788_LACFM and A0A1G4MIR3_LACFM

7. sulfite reductase (NADPH2) (r_1027), EC 1.8.1.2
   5 H+ + 3 NADPH + sulphite → 3 H2O + hydrogen sulfide + 3 NADP(+)  (cytoplasm)
   Genes: A0A1G4MBB5_LACFM and A0A1G4M6B2_LACFM

8. cysteine synthase (r_0312), EC 2.5.1.47, 2.5.1.49
   hydrogen sulfide + O-acetyl-L-serine → acetate + H+ + L-cysteine  (cytoplasm)
   Genes: A0A1G4MAP5_LACFM

9. cystathionine gamma-synthase (r_0311), EC 2.5.1.48
   L-cysteine + O-acetyl-L-homoserine → acetate + H+ + L-cystathionine  (cytoplasm)
   Genes: A0A1G4MGL6_LACFM or A0A1G4M6A3_LACFM

10. O-acetylhomoserine (thiol)-lyase (r_0813), EC 2.5.1.47, 2.5.1.49
   hydrogen sulfide + O-acetyl-L-homoserine → acetate + H+ + L-homocysteine  (cytoplasm)
   Genes: A0A1G4MAP5_LACFM

11. sulfate adenylyltransferase (ADP) (r_1026), EC 2.7.7.5, 2.7.7.53
   ADP + H+ + sulphate → 5'-adenylyl sulfate + phosphate  (cytoplasm)
   Genes: A0A1G4MGF4_LACFM

12. (R)-lactate:ferricytochrome-c 2-oxidoreductase (r_0001), EC 1.1.2.4, 1.1.99.-
   (R)-lactate [cytoplasm] + 2 ferricytochrome c [mitochondrion] → 2 ferrocytochrome c [mitochondrion] + pyruvate [cytoplasm]
   Genes: (A0A1G4M9B7_LACFM and A0A1G4M8P5_LACFM) or (A0A1G4M8P5_LACFM and A0A1G4M8W1_LACFM) or (A0A1G4M8P5_LACFM and A0A1G4M7N7_LACFM) or (A0A1G4MFZ7_LACFM and A0A1G4M8P5_LACFM) or (A0A1G4M7F0_LACFM and A0A1G4M8P5_LACFM)

13. ferrocytochrome-c:hydrogen-peroxide oxidoreductase (r_0437), EC 1.11.1.5
   2 ferrocytochrome c + hydrogen peroxide → 2 ferricytochrome c + 2 H2O  (mitochondrion)
   Genes: A0A1G4M8P5_LACFM and A0A1G4MH47_LACFM

14. (R)-lactate:ferricytochrome-c 2-oxidoreductase (r_0002), EC 1.1.2.4, 1.1.99.-
   (R)-lactate + 2 ferricytochrome c → 2 ferrocytochrome c + pyruvate  (mitochondrion)
   Genes: (A0A1G4M8W1_LACFM and A0A1G4M8P5_LACFM) or (A0A1G4M7N7_LACFM and A0A1G4M8P5_LACFM)

15. ferrocytochrome-c:oxygen oxidoreductase (r_0438), EC 1.9.3.1
   ferrocytochrome c [mitochondrion] + 1.266 H+ [mitochondrion] + 0.25 oxygen [mitochondrion] → ferricytochrome c [mitochondrion] + 0.633 H+ [cytoplasm] + 0.5 H2O [mitochondrion]
   Genes: (A0A1G4MDF3_LACFM and A0A1G4M8P5_LACFM and A0A1G4MBB4_LACFM and A0A1G4M6M8_LACFM and A0A1G4MA51_LACFM and A0A1G4MD79_LACFM and A0A1G4MCR9_LACFM and A0A1G4MDX0_LACFM) or (A0A1G4MDF3_LACFM and A0A1G4M8P5_LACFM and A0A1G4MBB4_LACFM and A0A1G4M6M8_LACFM and A0A1G4MAB2_LACFM and A0A1G4MD79_LACFM and A0A1G4MCR9_LACFM and A0A1G4MDX0_LACFM)

16. (S)-lactate:ferricytochrome-c 2-oxidoreductase (r_0004), EC 1.1.2.3
   (S)-lactate [cytoplasm] + 2 ferricytochrome c [mitochondrion] → 2 ferrocytochrome c [mitochondrion] + pyruvate [cytoplasm]
   Genes: A0A1G4M8P5_LACFM and A0A1G4M6L1_LACFM

17. ubiquinol:ferricytochrome c reductase (r_0439), EC 1.10.2.2
   2 ferricytochrome c [mitochondrion] + 1.266 H+ [mitochondrion] + ubiquinol-6 [mitochondrion] → 2 ferrocytochrome c [mitochondrion] + 2.532 H+ [cytoplasm] + ubiquinone-6 [mitochondrion]
   Genes: A0A1G4MIS5_LACFM and A0A1G4MGK0_LACFM and A0A1G4MFZ8_LACFM and A0A1G4M8P5_LACFM and A0A1G4MDB2_LACFM and A0A1G4M768_LACFM and A0A1G4MKM7_LACFM and A0A1G4MEQ5_LACFM and A0A1G4MLF0_LACFM

Genes: A0A1G4M9B7_LACFM, A0A1G4M8P5_LACFM, A0A1G4M8W1_LACFM, A0A1G4M7N7_LACFM, A0A1G4MFZ7_LACFM, A0A1G4M7F0_LACFM, A0A1G4M6L1_LACFM, A0A1G4MKQ4_LACFM, A0A1G4MGF4_LACFM, A0A1G4MGL6_LACFM, A0A1G4M6A3_LACFM, A0A1G4MAP5_LACFM, A0A1G4MH47_LACFM, A0A1G4MDF3_LACFM, A0A1G4MBB4_LACFM, A0A1G4M6M8_LACFM, A0A1G4MA51_LACFM, A0A1G4MD79_LACFM, A0A1G4MCR9_LACFM, A0A1G4MDX0_LACFM, A0A1G4MAB2_LACFM, A0A1G4MIS5_LACFM, A0A1G4MGK0_LACFM, A0A1G4MFZ8_LACFM, A0A1G4MDB2_LACFM, A0A1G4M768_LACFM, A0A1G4MKM7_LACFM, A0A1G4MEQ5_LACFM, A0A1G4MLF0_LACFM, A0A1G4M788_LACFM, A0A1G4MIR3_LACFM, A0A1G4M6Z8_LACFM, A0A1G4MBB5_LACFM, A0A1G4M6B2_LACFM